MapMan bin: Protein homeostasis > proteolysis > metallopeptidase activities > FtsH endopeptidase activities > FtsH mitochondrial protease complexes > FtsH3/10 matrix-AAA protease heterodimers > component prohibitin
Species: Vanilla planifolia
Database: MapMan bin assignment (PLAZA 5.0)
Identifier: 19.4.5.8.1.2.2
Parent bin: Protein homeostasis > proteolysis > metallopeptidase activities > FtsH endopeptidase activities > FtsH mitochondrial protease complexes > FtsH3/10 matrix-AAA protease heterodimers

Genes assigned to this bin (1):
- HPP92_024826
